A KEGG organism pathway
Organism: Aeromonas hydrophila MX16A (Prokaryotes > Bacteria > other Gammaproteobacteria > Aeromonas)
Projected from a reference pathway through KEGG orthologs, so not all of it need apply to this organism.

[Reactions]
Digalactosylceramide => Galactosylceramide. Digalactosylceramide + H2O <=> Galactosylceramide + D-Galactose (R04019, EC 3.2.1.22). Catalysed by alpha-galactosidase: BOQ57_09330.
Lactosylceramide => Glucosylceramide. Lactosylceramide + H2O <=> Glucosylceramide + D-Galactose (R03355, EC 3.2.1.23). Catalysed by beta-galactosidase: lacZ (BOQ57_21350).
Gangliotriaosylceramide-II3 sulfate => Lactosylceramide sulfate. Gangliotriaosylceramide-II3 sulfate + H2O <=> Lactosylceramide sulfate + N-Acetyl-D-galactosamine (R12963, EC 3.2.1.52). Catalysed by hexosaminidase: BOQ57_07395, BOQ57_15885.
Globoside => alpha-D-Galactosyl-(1->4)-beta-D-galactosyl-(1->4)-beta-D-glucosyl-(1<->1)-ceramide. alpha-D-Galactosyl-(1->4)-beta-D-galactosyl-(1->4)-beta-D-glucosyl-(1<->1)-ceramide + N-Acetyl-D-galactosamine <=> Globoside + H2O (R04184, EC 3.2.1.52). Catalysed by hexosaminidase: BOQ57_07395, BOQ57_15885.
alpha-D-Galactosyl-(1->4)-beta-D-galactosyl-(1->4)-beta-D-glucosyl-(1<->1)-ceramide => Lactosylceramide. alpha-D-Galactosyl-(1->4)-beta-D-galactosyl-(1->4)-beta-D-glucosyl-(1<->1)-ceramide + H2O <=> D-Galactose + Lactosylceramide (R03618, EC 3.2.1.22). Catalysed by alpha-galactosidase: BOQ57_09330.
N-Acetyl-D-galactosaminyl-(N-acetylneuraminyl)-D-galactosyl-D-glucosylceramide => GM3. N-Acetyl-D-galactosaminyl-(N-acetylneuraminyl)-D-galactosyl-D-glucosylceramide + H2O <=> GM3 + N-Acetyl-D-galactosamine (R04586, EC 3.2.1.52). Catalysed by hexosaminidase: BOQ57_07395, BOQ57_15885.
GA2 => Lactosylceramide. GA2 + H2O <=> Lactosylceramide + N-Acetyl-D-galactosamine (R03492, EC 3.2.1.52). Catalysed by hexosaminidase: BOQ57_07395, BOQ57_15885.

Name of this pathway: Sphingolipid metabolism - Aeromonas hydrophila MX16A
KEGG pathway aaj00600
Class: Metabolism > Lipid metabolism
